Betaine biosynthesis via choline pathway in Fusarium tjaetaba

Class: Amine and polyamine biosynthesis. Proteins placed by automatic annotation (unreviewed entries).

Sub-pathway: betaine aldehyde from choline (monooxygenase route)
Step 1 of 1: choline monooxygenase (EC 1.14.15.7). Genes: FTJAE_11536 (A0A8H5QUK8), FTJAE_3589 (A0A8H5RYY1), FTJAE_2031 (A0A8H5S8G5), FTJAE_13322 (A0A8H5VB68), FTJAE_9342 (A0A8H5VJM5), FTJAE_9388 (A0A8H5VM73)
  choline + 2 reduced [2Fe-2S]-[ferredoxin] + O2 + 2 H(+) = betaine aldehyde hydrate + 2 oxidized [2Fe-2S]-[ferredoxin] + H2O [RHEA:17769]
